# Galactose metabolism - Rhodomicrobium lacus
KEGG pathway rlac00052
Organism: Rhodomicrobium lacus (Prokaryotes > Bacteria > Alphaproteobacteria > Rhodomicrobium)
Genes are placed on KEGG's reference pathway by orthology. The organism may not use every step.
Only part of this genome's gene assignments is listed here.
Class: Metabolism > Carbohydrate metabolism

Reactions
* alpha-D-Glucose <=> alpha-D-Glucose 6-phosphate. ATP + alpha-D-Glucose <=> ADP + alpha-D-Glucose 6-phosphate (R01786, EC 2.7.1.2). Catalysed by glucokinase: QMO75_09380.
* Sucrose => D-Glucose + D-Fructose. Sucrose + H2O <=> D-Fructose + D-Glucose (R00801, EC 3.2.1.20). Catalysed by alpha-glucosidase: QMO75_06725.
* D-Glucose 1-phosphate <=> UDP-glucose. UTP + D-Glucose 1-phosphate <=> Diphosphate + UDP-glucose (R00289, EC 2.7.7.9). Catalysed by UTP--glucose-1-phosphate uridylyltransferase: QMO75_03430.
* D-Glucose 1-phosphate <=> alpha-D-Glucose 6-phosphate (R00959, EC 5.4.2.2). Catalysed by phosphoglucomutase: QMO75_08965; phosphomannomutase / phosphoglucomutase: QMO75_16690.
